S-adenosyl-L-methionine biosynthesis in Tolypothrix tenuis PCC 7101

Class: Amino-acid biosynthesis. Proteins placed by automatic annotation (unreviewed entries).

Sub-pathway: S-adenosyl-L-methionine from L-methionine
Step 1 of 1: methionine adenosyltransferase (EC 2.5.1.6). Genes: metK (NIES37_64950, A0A1Z4N9Z1)
  L-methionine + ATP + H2O = S-adenosyl-L-methionine + phosphate + diphosphate [RHEA:21080]
